Pathway: Glycerolipid metabolism - Terrihabitans soli
KEGG pathway tso00561
Organism: Terrihabitans soli (Prokaryotes > Bacteria > Alphaproteobacteria > Terrihabitans)
Derived from the reference map by orthology, which does not show that the pathway is active here.
Class: Metabolism > Lipid metabolism

Reactions:
- 1-Acyl-sn-glycerol 3-phosphate => Phosphatidate. Phosphatidate + CoA <=> 1-Acyl-sn-glycerol 3-phosphate + Acyl-CoA (R02241, EC 2.3.1.51). Catalysed by 1-acyl-sn-glycerol-3-phosphate acyltransferase: plsC (IZ6_02860).
- Glycerol => sn-Glycerol 3-phosphate. ATP + Glycerol <=> ADP + sn-Glycerol 3-phosphate (R00847, EC 2.7.1.30). Catalysed by glycerol kinase: IZ6_11350, glpK (IZ6_29490).
- Acyl phosphate + sn-Glycerol 3-phosphate => 1-Acyl-sn-glycerol 3-phosphate. Acyl phosphate + sn-Glycerol 3-phosphate <=> 1-Acyl-sn-glycerol 3-phosphate + Orthophosphate (R12241, EC 2.3.1.275). Catalysed by acyl phosphate:glycerol-3-phosphate acyltransferase: plsY (IZ6_18570).
- 1,2-Diacyl-sn-glycerol => Phosphatidate. ATP + 1,2-Diacyl-sn-glycerol <=> ADP + Phosphatidate (R02240, EC 2.7.1.107). Catalysed by diacylglycerol kinase (ATP): dgkA (IZ6_15220).
- 1,2-Diacyl-sn-glycerol => 1,2-Diacyl-3-alpha-D-glucosyl-sn-glycerol. UDP-glucose + 1,2-Diacyl-sn-glycerol <=> UDP + 1,2-Diacyl-3-alpha-D-glucosyl-sn-glycerol (R10850, EC 2.4.1.337). Catalysed by 1,2-diacylglycerol 3-alpha-glucosyltransferase/glucuronosyltransferase: IZ6_20810.
- D-Glycerate => 2-Phospho-D-glycerate. D-Glycerate + ATP <=> 2-Phospho-D-glycerate + ADP (R08572, EC 2.7.1.165). Catalysed by glycerate 2-kinase: IZ6_02680.
- Glycerol <=> D-Glyceraldehyde. Glycerol + NADP+ <=> D-Glyceraldehyde + NADPH + H+ (R01041, EC 1.1.1.2). Catalysed by alcohol dehydrogenase (NADP+): IZ6_28450.
- Acyl-[acyl-carrier protein] => Acyl phosphate. Acyl-[acyl-carrier protein] + Orthophosphate <=> Acyl phosphate + Acyl-carrier protein (R12240, EC 2.3.1.274). Catalysed by phosphate acyltransferase: plsX (IZ6_13720).
